L-lysine biosynthesis via DAP pathway in Capsicum annuum

Class: Amino-acid biosynthesis. Proteins placed by automatic annotation (unreviewed entries).

Sub-pathway: (S)-tetrahydrodipicolinate from L-aspartate
Step 1 of 4: aspartate kinase (EC 2.7.2.4). Genes: T459_21214 (A0A1U8DQZ0)
  L-aspartate + ATP = 4-phospho-L-aspartate + ADP [RHEA:23776]
Step 1 of 4: aspartate kinase (EC 2.7.2.4); homoserine dehydrogenase (EC 1.1.1.3). Genes: T459_12067 (A0A1U8GF05), T459_02076 (A0A1U8HLJ5)
  L-aspartate + ATP = 4-phospho-L-aspartate + ADP [RHEA:23776]
  L-homoserine + NADP(+) = L-aspartate 4-semialdehyde + NADPH + H(+) [RHEA:15761]
Step 2 of 4: aspartate-semialdehyde dehydrogenase (EC 1.2.1.11). Genes: T459_21215 (A0A2G2YVY9)
  L-aspartate 4-semialdehyde + phosphate + NADP(+) = 4-phospho-L-aspartate + NADPH + H(+) [RHEA:24284]
Step 3 of 4: 4-hydroxy-tetrahydrodipicolinate synthase (EC 4.3.3.7). Genes: T459_11717 (A0A1U8GGG2), T459_26239 (A0A2G2YN61)
  L-aspartate 4-semialdehyde + pyruvate = (2S,4S)-4-hydroxy-2,3,4,5-tetrahydrodipicolinate + H2O + H(+) [RHEA:34171]

Sub-pathway: DL-2,6-diaminopimelate from LL-2,6-diaminopimelate
Step 1 of 1: diaminopimelate epimerase (EC 5.1.1.7). Genes: T459_22873 (A0A2G2YQR1)
  (2S,6S)-2,6-diaminopimelate = meso-2,6-diaminopimelate [RHEA:15393]
